Phenylacetate degradation in Pollutimonas harenae

Class: Aromatic compound metabolism. Proteins placed by automatic annotation (unreviewed entries).

Member: phenylacetate--CoA ligase (EC 6.2.1.30). Genes: paaF (H0A62_08985, A0A853H3F0)
  2-phenylacetate + ATP + CoA = phenylacetyl-CoA + AMP + diphosphate [RHEA:20956]
